Fatty acid metabolism in Horornis vulcanius

Class: Lipid metabolism. Proteins placed by automatic annotation (unreviewed entries).

Other members. Genes: Tmem189 (HORVUL_R05897, A0A7L3MVM5)
